Organism: Pseudoalteromonas porphyrae. Proteins placed by automatic annotation (unreviewed entries).

Member: phosphatidylglycerol--prolipoprotein diacylglyceryl transferase (EC 2.5.1.145). Genes: lgt (ADS77_08030, A0A0N1MUP9)
  L-cysteinyl-[prolipoprotein] + a 1,2-diacyl-sn-glycero-3-phospho-(1'-sn-glycerol) = an S-1,2-diacyl-sn-glyceryl-L-cysteinyl-[prolipoprotein] + sn-glycerol 1-phosphate + H(+) [RHEA:56712]

Pathway: lipoprotein biosynthesis (diacylglyceryl transfer) (protein modification) in Pseudoalteromonas porphyrae.
